A KEGG organism pathway
Organism: Brachybacterium huguangmaarense (Prokaryotes > Bacteria > Actinomycetota > Brachybacterium)
Projected from a reference pathway through KEGG orthologs, so not all of it need apply to this organism.

Reactions:
* L-Leucine <=> 4-Methyl-2-oxopentanoate. L-Leucine + 2-Oxoglutarate <=> 4-Methyl-2-oxopentanoate + L-Glutamate (R01090, EC 2.6.1.42). Catalysed by branched-chain amino acid aminotransferase: BRM3_10375.
* 4-Methyl-2-oxopentanoate + Thiamin diphosphate => 3-Methyl-1-hydroxybutyl-ThPP. 4-Methyl-2-oxopentanoate + Thiamin diphosphate <=> 3-Methyl-1-hydroxybutyl-ThPP + CO2 (R07601, EC 1.2.4.4). Catalysed by 2-oxoisovalerate dehydrogenase E1 component subunit alpha: BRM3_06300; 2-oxoisovalerate dehydrogenase E1 component subunit beta: BRM3_06305.
* 3-Methyl-1-hydroxybutyl-ThPP + Enzyme N6-(lipoyl)lysine <=> [Dihydrolipoyllysine-residue (2-methylpropanoyl)transferase] S-(3-methylbutanoyl)dihydrolipoyllysine + Thiamin diphosphate (R07602, EC 1.2.4.4). Catalysed by 2-oxoisovalerate dehydrogenase E1 component subunit alpha: BRM3_06300; 2-oxoisovalerate dehydrogenase E1 component subunit beta: BRM3_06305.
* [Dihydrolipoyllysine-residue (2-methylpropanoyl)transferase] S-(3-methylbutanoyl)dihydrolipoyllysine => 3-Methylbutanoyl-CoA + Enzyme N6-(dihydrolipoyl)lysine. 3-Methylbutanoyl-CoA + Enzyme N6-(dihydrolipoyl)lysine <=> CoA + [Dihydrolipoyllysine-residue (2-methylpropanoyl)transferase] S-(3-methylbutanoyl)dihydrolipoyllysine (R04097, EC 2.3.1.168). Catalysed by 2-oxoisovalerate dehydrogenase E2 component (dihydrolipoyl transacylase): BRM3_06310.
* Enzyme N6-(dihydrolipoyl)lysine => Enzyme N6-(lipoyl)lysine. Enzyme N6-(dihydrolipoyl)lysine + NAD+ <=> Enzyme N6-(lipoyl)lysine + NADH + H+ (R07618, EC 1.8.1.4). Catalysed by dihydrolipoyl dehydrogenase: lpdA (BRM3_11745).
* Propanoyl-CoA => (S)-Methylmalonyl-CoA. ATP + Propanoyl-CoA + HCO3- <=> ADP + Orthophosphate + (S)-Methylmalonyl-CoA (R01859, EC 6.4.1.3). Catalysed by acetyl-CoA/propionyl-CoA/long-chain acyl-CoA carboxylase, biotin carboxylase, biotin carboxyl carrier protein: BRM3_08405; propionyl-CoA/long-chain acyl-CoA carboxylase carboxyl transferase subunit: BRM3_08425.
* 3-Methyl-2-oxobutanoic acid + Thiamin diphosphate => 2-Methyl-1-hydroxypropyl-ThPP. 3-Methyl-2-oxobutanoic acid + Thiamin diphosphate <=> 2-Methyl-1-hydroxypropyl-ThPP + CO2 (R07599, EC 1.2.4.4). Catalysed by 2-oxoisovalerate dehydrogenase E1 component subunit alpha: BRM3_06300; 2-oxoisovalerate dehydrogenase E1 component subunit beta: BRM3_06305.
* 2-Methyl-1-hydroxypropyl-ThPP + Enzyme N6-(lipoyl)lysine <=> [Dihydrolipoyllysine-residue (2-methylpropanoyl)transferase] S-(2-methylpropanoyl)dihydrolipoyllysine + Thiamin diphosphate (R07600, EC 1.2.4.4). Catalysed by 2-oxoisovalerate dehydrogenase E1 component subunit alpha: BRM3_06300; 2-oxoisovalerate dehydrogenase E1 component subunit beta: BRM3_06305.
* (S)-3-Methyl-2-oxopentanoic acid + Thiamin diphosphate => 2-Methyl-1-hydroxybutyl-ThPP. (S)-3-Methyl-2-oxopentanoic acid + Thiamin diphosphate <=> 2-Methyl-1-hydroxybutyl-ThPP + CO2 (R07603, EC 1.2.4.4). Catalysed by 2-oxoisovalerate dehydrogenase E1 component subunit alpha: BRM3_06300; 2-oxoisovalerate dehydrogenase E1 component subunit beta: BRM3_06305.
* Enzyme N6-(lipoyl)lysine + 2-Methyl-1-hydroxybutyl-ThPP => [Dihydrolipoyllysine-residue (2-methylpropanoyl)transferase] S-(2-methylbutanoyl)dihydrolipoyllysine + Thiamin diphosphate. 2-Methyl-1-hydroxybutyl-ThPP + Enzyme N6-(lipoyl)lysine <=> [Dihydrolipoyllysine-residue (2-methylpropanoyl)transferase] S-(2-methylbutanoyl)dihydrolipoyllysine + Thiamin diphosphate (R07604, EC 1.2.4.4). Catalysed by 2-oxoisovalerate dehydrogenase E1 component subunit alpha: BRM3_06300; 2-oxoisovalerate dehydrogenase E1 component subunit beta: BRM3_06305.
* [Dihydrolipoyllysine-residue (2-methylpropanoyl)transferase] S-(2-methylbutanoyl)dihydrolipoyllysine => (S)-2-Methylbutanoyl-CoA + Enzyme N6-(dihydrolipoyl)lysine. (S)-2-Methylbutanoyl-CoA + Enzyme N6-(dihydrolipoyl)lysine <=> CoA + [Dihydrolipoyllysine-residue (2-methylpropanoyl)transferase] S-(2-methylbutanoyl)dihydrolipoyllysine (R03174, EC 2.3.1.168). Catalysed by 2-oxoisovalerate dehydrogenase E2 component (dihydrolipoyl transacylase): BRM3_06310.
* Acetyl-CoA <=> Acetoacetyl-CoA. 2 Acetyl-CoA <=> CoA + Acetoacetyl-CoA (R00238, EC 2.3.1.9). Catalysed by acetyl-CoA C-acetyltransferase: BRM3_04760, BRM3_00540.
* [Dihydrolipoyllysine-residue (2-methylpropanoyl)transferase] S-(2-methylpropanoyl)dihydrolipoyllysine => 2-Methylpropanoyl-CoA + Enzyme N6-(dihydrolipoyl)lysine. 2-Methylpropanoyl-CoA + Enzyme N6-(dihydrolipoyl)lysine <=> CoA + [Dihydrolipoyllysine-residue (2-methylpropanoyl)transferase] S-(2-methylpropanoyl)dihydrolipoyllysine (R02662, EC 2.3.1.168). Catalysed by 2-oxoisovalerate dehydrogenase E2 component (dihydrolipoyl transacylase): BRM3_06310.
* (S)-Methylmalonate semialdehyde => Methylmalonate. (S)-Methylmalonate semialdehyde + NAD+ + H2O <=> Methylmalonate + NADH + H+ (R03869, EC 1.2.1.3). Catalysed by aldehyde dehydrogenase (NAD+): BRM3_03150.
* L-Valine <=> 3-Methyl-2-oxobutanoic acid. L-Valine + 2-Oxoglutarate <=> 3-Methyl-2-oxobutanoic acid + L-Glutamate (R01214, EC 2.6.1.42). Catalysed by branched-chain amino acid aminotransferase: BRM3_10375.
* 2-Methyl-3-oxopropanoate => Propanoyl-CoA. 2-Methyl-3-oxopropanoate + CoA + NAD+ <=> Propanoyl-CoA + CO2 + NADH + H+ (R00922, EC 1.2.1.27). Catalysed by malonate-semialdehyde dehydrogenase (acetylating) / methylmalonate-semialdehyde dehydrogenase: BRM3_03660.
* L-Isoleucine <=> (S)-3-Methyl-2-oxopentanoic acid. L-Isoleucine + 2-Oxoglutarate <=> (S)-3-Methyl-2-oxopentanoic acid + L-Glutamate (R02199, EC 2.6.1.42). Catalysed by branched-chain amino acid aminotransferase: BRM3_10375.

Name of this pathway: Valine, leucine and isoleucine degradation - Brachybacterium huguangmaarense
KEGG pathway bhq00280
Class: Metabolism > Amino acid metabolism
